Butyrophilin (BTN) family interactions

Organism: Mus musculus
Source: Reactome R-MMU-8851680

Inferred computationally, by protein orthology, from the curated human pathway; names of forms and residue numbers follow that pathway's proteins.

References, PMID: 22030238, 15226505, 25060581, 23000944, 26772212

Parent pathway: Adaptive Immune System

Steps (the source gives no order):

(1) BTN2A1 binds DC-SIGN
Inputs: Btn2a2 + CD209 (Cd209a)
Outputs: BTN2A1:CD209
Location: plasma membrane
Where:
  BTN2A1:CD209 = complex of CD209 (Cd209a), Btn2a2
References, PMID: 25060581, 21211798, 22977569, 17785817, 22576629

(2) BTN2A2 binds T cell surface
Inputs: Activated T Cell surface + BTN2A2
Outputs: BTN2A2:activated T Cell surface
Location: plasma membrane
Where:
  BTN2A2:activated T Cell surface = complex of Activated T Cell surface, BTN2A2
References, PMID: 26809444, 20208008, 23833122

(3) BTNL9 binds immune cell surfaces
Inputs: Immune Cell surface + BTNL9
Outputs: BTNL9:Immune cell surface
Location: plasma membrane
Where:
  BTNL9:Immune cell surface = complex of Immune Cell surface, BTNL9
References, PMID: 20944003

(4) BTNL2 binds activated T cells surface
Inputs: BTNL2 + Activated T Cell surface
Outputs: BTNL2: activated T Cell surface
Location: plasma membrane
Where:
  BTNL2: activated T Cell surface = complex of BTNL2, Activated T Cell surface
References, PMID: 25060581, 17237401, 17610417, 19659809, 16751379, 23359506

(5) BTN3A1 and BTN1A1 binds periplakin (PPL)
Inputs: PPL [cytosol] + BTN1A1 [plasma membrane]
Outputs: BTN3A1,BTN1A1:PPL [plasma membrane]
Where:
  BTN3A1,BTN1A1:PPL = complex of PPL, BTN1A1
References, PMID: 25637025

(6) BTN1A1 binds xanthine oxidoreductase (XDH)
Inputs: XDH [cytosol] + BTN1A1 [plasma membrane]
Outputs: BTN1A1:XDH [plasma membrane]
Where:
  BTN1A1:XDH = complex of XDH, BTN1A1
References, PMID: 12502743, 19531472

Genes (7): Btn1a1, Btn2a2, Btnl2, Btnl9, Cd209a, Ppl, Xdh